Polypeptide chain elongation in Conservatibacter flavescens

Class: Protein biosynthesis. Proteins placed by automatic annotation (unreviewed entries).

Other members. Genes: efp (CVP05_08235, A0A2M8S1J9)
